Protoheme biosynthesis in Sutcliffiella cohnii

Class: Porphyrin-containing compound metabolism. Proteins placed by automatic annotation (unreviewed entries).

Member: coproporphyrinogen III oxidase (coproporphyrin-forming) (EC 1.3.3.15). Genes: BC6307_02540 (A0A223KLI9), BC6307_04045 (A0A223KLZ3)
  coproporphyrinogen III + 3 O2 = coproporphyrin III + 3 H2O2 [RHEA:43436]
Member: coproporphyrin ferrochelatase (EC 4.99.1.9). Genes: cpfC (BC6307_04040, A0A223KMC6)
  Fe-coproporphyrin III + 2 H(+) = coproporphyrin III + Fe(2+) [RHEA:49572]
